# DNA damage response > homologous recombination repair (HR) > Smc5-Smc6 complex

Organism: Oryza sativa ssp. indica
Source: MapMan bin assignment (PLAZA 5.0)

DNA damage response > homologous recombination repair (HR) > Smc5-Smc6 complex > NSE2-SMC5-SMC6 subcomplex (4):
OsR498G0511346000.01, OsR498G0511460400.01, OsR498G0916715900.01, OsR498G1120394800.01

DNA damage response > homologous recombination repair (HR) > Smc5-Smc6 complex > NSE1-NSE3-NSE4 subcomplex (6):
OsR498G0203144600.01 OsR498G0612959500.01 OsR498G0713526100.01 OsR498G0816446700.01 OsR498G1119363500.01 OsR498G1220869900.01

DNA damage response > homologous recombination repair (HR) > Smc5-Smc6 complex > NSE5-NSE6 subcomplex (2):
OsR498G0203539800.01, OsR498G0100519400.01

Identifier: 14.3.6
Parent bin: DNA damage response > homologous recombination repair (HR)
Child terms with annotated genes: DNA damage response > homologous recombination repair (HR) > Smc5-Smc6 complex > NSE2-SMC5-SMC6 subcomplex (4); DNA damage response > homologous recombination repair (HR) > Smc5-Smc6 complex > NSE1-NSE3-NSE4 subcomplex (6); DNA damage response > homologous recombination repair (HR) > Smc5-Smc6 complex > NSE5-NSE6 subcomplex (2)
